MapMan bin: Chromatin organisation > organelle machinery > plastid nucleoid-associated activities > regulatory protein (TCP34)
Species: Asparagus officinalis
Database: MapMan bin assignment (PLAZA 5.0)
Identifier: 12.6.2.2
Parent bin: Chromatin organisation > organelle machinery > plastid nucleoid-associated activities

Genes assigned to this bin (1):
- evm.TU.AsparagusV1_04.612.V1.1
